# Valine, leucine and isoleucine degradation - Flavobacterium galactosidilyticum
KEGG pathway fgc00280
Organism: Flavobacterium galactosidilyticum (Prokaryotes > Bacteria > Bacteroidota > Flavobacterium)
The steps and any description are KEGG's general ones. This genome's genes are matched to them by orthology.
Class: Metabolism > Amino acid metabolism

## Propanoyl-CoA metabolism, propanoyl-CoA => succinyl-CoA (module M00741, partly present)
1) Propanoyl-CoA => (S)-Methylmalonyl-CoA. ATP + Propanoyl-CoA + HCO3- <=> ADP + Orthophosphate + (S)-Methylmalonyl-CoA (R01859, EC 6.4.1.3). Catalysed by propionyl-CoA carboxylase beta subunit: LNP27_07545.
2) (S)-Methylmalonyl-CoA <=> (R)-Methylmalonyl-CoA. (R)-Methylmalonyl-CoA <=> (S)-Methylmalonyl-CoA (R02765, EC 5.1.99.1). Catalysed by methylmalonyl-CoA/ethylmalonyl-CoA epimerase: mce (LNP27_05125).
3) (R)-Methylmalonyl-CoA <=> Succinyl-CoA (R00833, EC 5.4.99.2). Catalysed by methylmalonyl-CoA mutase: LNP27_00055, scpA (LNP27_00060).

## Further reactions
  L-Leucine <=> 4-Methyl-2-oxopentanoate. L-Leucine + 2-Oxoglutarate <=> 4-Methyl-2-oxopentanoate + L-Glutamate (R01090, EC 2.6.1.42). Catalysed by branched-chain amino acid aminotransferase: LNP27_08130, LNP27_14535.
  4-Methyl-2-oxopentanoate + Thiamin diphosphate => 3-Methyl-1-hydroxybutyl-ThPP. 4-Methyl-2-oxopentanoate + Thiamin diphosphate <=> 3-Methyl-1-hydroxybutyl-ThPP + CO2 (R07601, EC 1.2.4.4). Catalysed by 2-oxoisovalerate dehydrogenase E1 component: LNP27_11495.
  3-Methyl-1-hydroxybutyl-ThPP + Enzyme N6-(lipoyl)lysine <=> [Dihydrolipoyllysine-residue (2-methylpropanoyl)transferase] S-(3-methylbutanoyl)dihydrolipoyllysine + Thiamin diphosphate (R07602, EC 1.2.4.4). Catalysed by 2-oxoisovalerate dehydrogenase E1 component: LNP27_11495.
  Enzyme N6-(dihydrolipoyl)lysine => Enzyme N6-(lipoyl)lysine. Enzyme N6-(dihydrolipoyl)lysine + NAD+ <=> Enzyme N6-(lipoyl)lysine + NADH + H+ (R07618, EC 1.8.1.4). Catalysed by dihydrolipoyl dehydrogenase: lpdA (LNP27_08030), lpdA (LNP27_13100).
  3-Methylcrotonyl-CoA => 3-Methylglutaconyl-CoA. ATP + 3-Methylcrotonyl-CoA + HCO3- <=> ADP + Orthophosphate + 3-Methylglutaconyl-CoA (R04138, EC 6.4.1.4). Catalysed by 3-methylcrotonyl-CoA carboxylase beta subunit: LNP27_13065.
  (S)-3-Hydroxy-3-methylglutaryl-CoA => Acetoacetate. (S)-3-Hydroxy-3-methylglutaryl-CoA <=> Acetyl-CoA + Acetoacetate (R01360, EC 4.1.3.4). Catalysed by hydroxymethylglutaryl-CoA lyase: LNP27_05510.
  L-Leucine <=> 4-Methyl-2-oxopentanoate. L-Leucine + H2O + NAD+ <=> 4-Methyl-2-oxopentanoate + Ammonia + NADH + H+ (R01088, EC 1.4.1.9). Catalysed by leucine dehydrogenase: LNP27_08495.
  3-Methyl-2-oxobutanoic acid + Thiamin diphosphate => 2-Methyl-1-hydroxypropyl-ThPP. 3-Methyl-2-oxobutanoic acid + Thiamin diphosphate <=> 2-Methyl-1-hydroxypropyl-ThPP + CO2 (R07599, EC 1.2.4.4). Catalysed by 2-oxoisovalerate dehydrogenase E1 component: LNP27_11495.
  2-Methyl-1-hydroxypropyl-ThPP + Enzyme N6-(lipoyl)lysine <=> [Dihydrolipoyllysine-residue (2-methylpropanoyl)transferase] S-(2-methylpropanoyl)dihydrolipoyllysine + Thiamin diphosphate (R07600, EC 1.2.4.4). Catalysed by 2-oxoisovalerate dehydrogenase E1 component: LNP27_11495.
  (S)-3-Methyl-2-oxopentanoic acid + Thiamin diphosphate => 2-Methyl-1-hydroxybutyl-ThPP. (S)-3-Methyl-2-oxopentanoic acid + Thiamin diphosphate <=> 2-Methyl-1-hydroxybutyl-ThPP + CO2 (R07603, EC 1.2.4.4). Catalysed by 2-oxoisovalerate dehydrogenase E1 component: LNP27_11495.
  Enzyme N6-(lipoyl)lysine + 2-Methyl-1-hydroxybutyl-ThPP => [Dihydrolipoyllysine-residue (2-methylpropanoyl)transferase] S-(2-methylbutanoyl)dihydrolipoyllysine + Thiamin diphosphate. 2-Methyl-1-hydroxybutyl-ThPP + Enzyme N6-(lipoyl)lysine <=> [Dihydrolipoyllysine-residue (2-methylpropanoyl)transferase] S-(2-methylbutanoyl)dihydrolipoyllysine + Thiamin diphosphate (R07604, EC 1.2.4.4). Catalysed by 2-oxoisovalerate dehydrogenase E1 component: LNP27_11495.
  2-Methylacetoacetyl-CoA => Propanoyl-CoA + Acetyl-CoA. Propanoyl-CoA + Acetyl-CoA <=> CoA + 2-Methylacetoacetyl-CoA (R00927, EC 2.3.1.16). Catalysed by acetyl-CoA acyltransferase: LNP27_08205.
  Acetyl-CoA <=> Acetoacetyl-CoA. 2 Acetyl-CoA <=> CoA + Acetoacetyl-CoA (R00238, EC 2.3.1.16, 2.3.1.9). Catalysed by acetyl-CoA C-acetyltransferase: LNP27_12885; acetyl-CoA acyltransferase: LNP27_08205.
  Acetyl-CoA + Acetoacetyl-CoA => (S)-3-Hydroxy-3-methylglutaryl-CoA. (S)-3-Hydroxy-3-methylglutaryl-CoA + CoA <=> Acetyl-CoA + H2O + Acetoacetyl-CoA (R01978, EC 2.3.3.10). Catalysed by hydroxymethylglutaryl-CoA synthase: LNP27_03035.
  (S)-Methylmalonate semialdehyde => Methylmalonate. (S)-Methylmalonate semialdehyde + NAD+ + H2O <=> Methylmalonate + NADH + H+ (R03869, EC 1.2.1.3). Catalysed by aldehyde dehydrogenase (NAD+): LNP27_08750.
  L-Valine <=> 3-Methyl-2-oxobutanoic acid. L-Valine + 2-Oxoglutarate <=> 3-Methyl-2-oxobutanoic acid + L-Glutamate (R01214, EC 2.6.1.42). Catalysed by branched-chain amino acid aminotransferase: LNP27_08130, LNP27_14535.
  L-Valine <=> 3-Methyl-2-oxobutanoic acid. L-Valine + H2O + NAD+ <=> 3-Methyl-2-oxobutanoic acid + Ammonia + NADH + H+ (R01434, EC 1.4.1.9). Catalysed by leucine dehydrogenase: LNP27_08495.
  L-Isoleucine <=> (S)-3-Methyl-2-oxopentanoic acid. L-Isoleucine + 2-Oxoglutarate <=> (S)-3-Methyl-2-oxopentanoic acid + L-Glutamate (R02199, EC 2.6.1.42). Catalysed by branched-chain amino acid aminotransferase: LNP27_08130, LNP27_14535.

## Other genes on the map
  LNP27_04255: CoA transferase subunit
  LNP27_04250: 3-oxoacid CoA-transferase subunit
